Organism: Paenibacillus paeoniae. Proteins placed by automatic annotation (unreviewed entries).

Member: enoyl-[acyl-carrier-protein] reductase (NADH) (EC 1.3.1.9); trans-2-enoyl-CoA reductase (NAD(+)) (EC 1.3.1.44). Genes: fabV (DX130_11260, A0A371PN05)
  a 2,3-saturated acyl-[ACP] + NAD(+) = a (2E)-enoyl-[ACP] + NADH + H(+) [RHEA:10240]
  a 2,3-saturated acyl-CoA + NAD(+) = a (2E)-enoyl-CoA + NADH + H(+) [RHEA:18177]
Member: beta-ketoacyl-[acyl-carrier-protein] synthase III (EC 2.3.1.180); branched-chain beta-ketoacyl-[acyl-carrier-protein] synthase (EC 2.3.1.300). Genes: fabH (DX130_24770, A0A371P0B1), fabH (DX130_05375, A0A371PJT5)
  malonyl-[ACP] + acetyl-CoA + H(+) = 3-oxobutanoyl-[ACP] + CO2 + CoA [RHEA:12080]
  2-methylpropanoyl-CoA + malonyl-[ACP] + H(+) = 4-methyl-3-oxopentanoyl-[ACP] + CO2 + CoA [RHEA:42268]
  3-methylbutanoyl-CoA + malonyl-[ACP] + H(+) = 5-methyl-3-oxohexanoyl-[ACP] + CO2 + CoA [RHEA:42272]
  (2S)-2-methylbutanoyl-CoA + malonyl-[ACP] + H(+) = (4S)-4-methyl-3-oxohexanoyl-[ACP] + CO2 + CoA [RHEA:42276]
Member: 3-oxoacyl-[acyl-carrier-protein] reductase (EC 1.1.1.100). Genes: fabG (DX130_05385, A0A371PJY7)
  a (3R)-hydroxyacyl-[ACP] + NADP(+) = a 3-oxoacyl-[ACP] + NADPH + H(+) [RHEA:17397]
Member: beta-ketoacyl-[acyl-carrier-protein] synthase I (EC 2.3.1.41); beta-ketoacyl-[acyl-carrier-protein] synthase II (EC 2.3.1.179). Genes: fabF (DX130_17440, A0A371PEG5), fabF (DX130_05395, A0A371PKJ7)
  a fatty acyl-[ACP] + malonyl-[ACP] + H(+) = a 3-oxoacyl-[ACP] + holo-[ACP] + CO2 [RHEA:22836]
  (9Z)-hexadecenoyl-[ACP] + malonyl-[ACP] + H(+) = 3-oxo-(11Z)-octadecenoyl-[ACP] + holo-[ACP] + CO2 [RHEA:55040]
Other members. Genes: acpP (DX130_05390, A0A371PJX8), accB (DX130_10185, A0A371PMI4)

Pathway: fatty acid biosynthesis (lipid metabolism) in Paenibacillus paeoniae.
